A KEGG organism pathway
Organism: Leptospira noguchii (Prokaryotes > Bacteria > Spirochaetota > Leptospira)
Projected from a reference pathway through KEGG orthologs, so not all of it need apply to this organism.

Reactions:
- 3-Hydroxyanthranilate => Cinnavalininate. 2 3-Hydroxyanthranilate + 4 Oxygen <=> Cinnavalininate + 2 Superoxide + 2 Hydrogen peroxide + 2 H+ (R02670, EC 1.11.1.6). Catalysed by catalase: MAL08_07685.
- Indole-3-acetaldehyde => Indole-3-acetate. Indole-3-acetaldehyde + NAD+ + H2O <=> Indole-3-acetate + NADH + H+ (R02678, EC 1.2.1.3). Catalysed by aldehyde dehydrogenase (NAD+): MAL08_13855.
- (Indol-3-yl)acetamide => Indole-3-acetate. (Indol-3-yl)acetamide + H2O <=> Indole-3-acetate + Ammonia (R03096, EC 3.5.1.4). Catalysed by amidase: MAL08_12525.
- 2-Oxoadipate => Glutaryl-CoA. 2-Oxoadipate + CoA + NAD+ <=> Glutaryl-CoA + CO2 + NADH + H+ (R01933, EC 1.2.1.-). Catalysed by dihydrolipoyl dehydrogenase: lpdA (MAL08_06015), lpdA (MAL08_12425); 2-oxoglutarate dehydrogenase E2 component (dihydrolipoamide succinyltransferase): odhB (MAL08_06010).
- Acetoacetyl-CoA => Acetyl-CoA. 2 Acetyl-CoA <=> CoA + Acetoacetyl-CoA (R00238, EC 2.3.1.9). Catalysed by acetyl-CoA C-acetyltransferase: MAL08_13435, MAL08_16745.
- 5-Hydroxyindoleacetaldehyde => 5-Hydroxyindoleacetate. 5-Hydroxyindoleacetaldehyde + NAD+ + H2O <=> 5-Hydroxyindoleacetate + H+ + NADH (R04903, EC 1.2.1.3). Catalysed by aldehyde dehydrogenase (NAD+): MAL08_13855.

The pathway described above: Tryptophan metabolism - Leptospira noguchii
KEGG pathway lno00380
Class: Metabolism > Amino acid metabolism
